Organism: Selaginella moellendorffii
Source: MapMan bin assignment (PLAZA 5.0)

Genes assigned to this bin (8):
SMO364G0861, SMO143G0292, SMO228G0182, SMO343G0137, SMO367G0439, SMO228G0063, SMO141G0245, SMO351G0191

MapMan bin: Phytohormone action > signalling peptides > CRP (cysteine-rich-peptide) category > EPF/EPFL-peptide activity > EPF/EPFL-precursor polypeptide
Identifier: 11.10.2.3.1
Parent bin: Phytohormone action > signalling peptides > CRP (cysteine-rich-peptide) category > EPF/EPFL-peptide activity
